# Predicted complex CKAP2-RPL22L1-SPAG1
Organism: Homo sapiens
Complex Portal accession: CPX-21762

Components:
1. SPAG1 (Sperm-associated antigen 1, UniProt Q07617)
2. RPL22L1 (Ribosomal protein eL22-like, UniProt Q6P5R6)
3. CKAP2 (Cytoskeleton-associated protein 2, UniProt Q8WWK9)

hu.MAP: huMAP3_12754.1
Evidence: machine learning method evidence used in automatic assertion (ECO:0008004)